A KEGG organism pathway
Organism: Gimesia benthica (Prokaryotes > Bacteria > Planctomycetota > Gimesia)
The steps and any description are KEGG's general ones. This genome's genes are matched to them by orthology.

[Genes]
- F1728_18720: hypothetical protein [K02453]
- F1728_13600: hypothetical protein [K02455]
- F1728_15600: hypothetical protein [K02455]
- F1728_13590: hypothetical protein [K02455]
- F1728_18675: type II secretion system F family protein [K02455]
- F1728_18680: prepilin-type N-terminal cleavage/methylation domain-containing protein [K02456]
- F1728_14825: prepilin-type N-terminal cleavage/methylation domain-containing protein [K02456]
- F1728_18690: prepilin-type N-terminal cleavage/methylation domain-containing protein [K02458]
- F1728_18670: type II/IV secretion system protein [K02454; EC 7.4.2.8]
- F1728_13605: type II/IV secretion system protein [K02454; EC 7.4.2.8]
- F1728_15740: type II/IV secretion system protein [K02454; EC 7.4.2.8]
- F1728_12950: type II/IV secretion system protein [K02454; EC 7.4.2.8]
- secD (F1728_01935): protein translocase subunit SecD [K12257]
- secE (F1728_16500): preprotein translocase subunit SecE [K03073]
- secG (F1728_03925): preprotein translocase subunit SecG [K03075]
- secY (F1728_16650): preprotein translocase subunit SecY [K03076]
- yajC (F1728_01940): preprotein translocase subunit YajC [K03210]
- yidC (F1728_01045): membrane protein insertase YidC [K03217]
- F1728_23075: translocase [K03070; EC 7.4.2.8]
- secA (F1728_04015): preprotein translocase subunit SecA [K03070; EC 7.4.2.8]
- F1728_14680: preprotein translocase subunit SecA [K03070; EC 7.4.2.8]
- ftsY (F1728_29095): signal recognition particle-docking protein FtsY [K03110]
- F1728_30150: signal recognition particle protein [K03106; EC 3.6.5.4]
- F1728_02200: twin-arginine translocase TatA/TatE family subunit [K03116]
- F1728_02205: twin-arginine translocase TatA/TatE family subunit [K03116]
- tatC (F1728_12090): twin-arginine translocase subunit TatC [K03118]

The pathway described above: Bacterial secretion system - Gimesia benthica
KEGG pathway gim03070
Class: Environmental Information Processing > Membrane transport
